Organism: Spirodela polyrhiza
Source: MapMan bin assignment (PLAZA 5.0)

TATA-box-binding component (2):
Spipo2G0011200, Spipo9G0005400

Component TAF15 (1):
Spipo8G0024800

Component HAF/TAF1 (2):
Spipo1G0044000 Spipo4G0044900

Component TAF2 (1):
Spipo15G0029300

Component TAF4 (1):
Spipo21G0013800

Component TAF7 (2):
Spipo27G0005100, Spipo7G0034800

Component TAF8 (1):
Spipo2G0084100

Component TAF11 (2):
Spipo18G0016900, Spipo20G0033600

Component SPT3/TAF13 (1):
Spipo18G0031600

Component TAF14 (1):
Spipo0G0111700

MapMan bin: RNA biosynthesis > RNA polymerase II-dependent transcription > transcription co-activation > TFIId complex
Identifier: 15.3.4.2
Parent bin: RNA biosynthesis > RNA polymerase II-dependent transcription > transcription co-activation
Child terms with annotated genes: RNA biosynthesis > RNA polymerase II-dependent transcription > transcription co-activation > TFIId complex > TATA-box-binding component (2); RNA biosynthesis > RNA polymerase II-dependent transcription > transcription co-activation > TFIId complex > component TAF15 (1); RNA biosynthesis > RNA polymerase II-dependent transcription > transcription co-activation > TFIId complex > component HAF/TAF1 (2); RNA biosynthesis > RNA polymerase II-dependent transcription > transcription co-activation > TFIId complex > component TAF2 (1); RNA biosynthesis > RNA polymerase II-dependent transcription > transcription co-activation > TFIId complex > component TAF4 (1); RNA biosynthesis > RNA polymerase II-dependent transcription > transcription co-activation > TFIId complex > component TAF7 (2); RNA biosynthesis > RNA polymerase II-dependent transcription > transcription co-activation > TFIId complex > component TAF8 (1); RNA biosynthesis > RNA polymerase II-dependent transcription > transcription co-activation > TFIId complex > component TAF11 (2); RNA biosynthesis > RNA polymerase II-dependent transcription > transcription co-activation > TFIId complex > component SPT3/TAF13 (1); RNA biosynthesis > RNA polymerase II-dependent transcription > transcription co-activation > TFIId complex > component TAF14 (1)
